16bestgem Pythium ultimum: dicranin biosynthesis
Organism: Globisporangium ultimum
4 reactions and 1 gene.

1. RXN-11680
   a [glycerolipid]-linoleate + dioxygen + 2 a ferrocytochrome b5 + 2 H+ => a [glycerolipid]-γ-linolenate + 2 a ferricytochrome b5 + 2 H2O  (cytosol)
   Genes: PYU1_T014531

2. RXN-11681
   2 H+ + a [glycerolipid]-γ-linolenate + dioxygen + 2 a ferrocytochrome b5 => a [glycerolipid]-((9Z,12Z)-octadecadien-6-ynoate + 2 H2O + 2 a ferricytochrome b5  (cytosol)
   Genes: PYU1_T014531

3. α-linolenate Δ6-desaturase
   a [glycerolipid]-α-linolenate + dioxygen + 2 a ferrocytochrome b5 + 2 H+ => a [glycerolipid]-stearidonate + 2 a ferricytochrome b5 + 2 H2O  (cytosol)
   Genes: PYU1_T014531

4. RXN-11682
   a [glycerolipid]-stearidonate + 2 a ferrocytochrome b5 + dioxygen + 2 H+ => a [glycerolipid]-dicranin + 2 a ferricytochrome b5 + 2 H2O  (cytosol)
   Genes: PYU1_T014531